Arginine biosynthesis in Candidatus Caldarchaeum subterraneum

Genome GCA_000270325.1 (Nitrososphaerota); 8 of 12 orthologous groups present.

- ArgB, N-acetylglutamate kinase (COG0548; EC 2.7.2.8): CSUB_C1304 (BAJ51155.1, 264 aa)
- ArgC, N-acetyl-gamma-glutamylphosphate reductase (COG0002; EC 1.2.1.38): CSUB_C1303 (BAJ51154.1, 355 aa)
- ArgD, Acetylornithine aminotransferase (COG0160; EC 2.6.1.11): CSUB_C1056 (BAJ50908.1, 445 aa), CSUB_C1058 (BAJ50910.1, 433 aa)
- ArgD, Acetylornithine aminotransferase (COG4992; EC 2.6.1.11;EC 2.6.1.17): CSUB_C1307 (BAJ51158.1, 393 aa)
- ArgE, Acetylornithine deacetylase (COG0624; EC 3.5.1.16): CSUB_C0566 (BAJ50426.1, 429 aa), CSUB_C0841 (BAJ50698.1, 373 aa), CSUB_C1045 (BAJ50897.1, 448 aa), CSUB_C1048 (BAJ50900.1, 373 aa), CSUB_C1309 (BAJ51160.1, 354 aa), CSUB_C1611 (BAJ51462.1, 436 aa)
- ArgF, Ornithine carbamoyltransferase (COG0078; EC 2.1.3.3): CSUB_C0153 (BAJ50016.1, 333 aa), CSUB_C1718 (BAJ51569.1, 339 aa), CSUB_C1723 (BAJ51574.1, 297 aa)
- ArgG, Argininosuccinate synthase (COG0137; EC 6.3.4.5): CSUB_C1311 (BAJ51162.1, 394 aa)
- ArgH, Argininosuccinate lyase (COG0165; EC 4.3.2.1): CSUB_C1310 (BAJ51161.1, 477 aa)
Not found in this genome: ArgA (COG1246), ArgJ (COG1364), CarA (COG0505), CarB (COG0458)
